TGF-beta signaling pathway - Xenia sp. Carnegie-2017 (soft corals)
KEGG pathway xen04350
Organism: Xenia sp. Carnegie-2017 (soft corals) (Eukaryotes > Animals > other Eumetazoa > Cnidarians)
Projected from a reference pathway through KEGG orthologs, so not all of it need apply to this organism.
Only part of this genome's gene assignments is listed here.
Class: Environmental Information Processing > Signal transduction

## Interactions and regulation (reference wiring, genes placed by orthology)
  Key: -> activation, -| inhibition, => induced expression, =| repressed expression, --- binding, -+- dissociation, ..> indirect effect, -/- lost interaction, ... state change.
  124437008 [BMP2]/124458435 [BMP6] -> 124452398 [BMPR1B]/124453011 [ACVR1]
  124452398 [BMPR1B]/124453011 [ACVR1] -> 124447541 [SMAD5] (phosphorylation)
  124452398 [BMPR1B]/124453011 [ACVR1] --- 124439870 [ACVR2A]
  124453792 [RGMA] --- 124452398 [BMPR1B]/124453011 [ACVR1]
  124447541 [SMAD5] -> 124450740 [SMAD4]
  124437008 [BMP2] -> 124452398 [BMPR1B]/124453011 [ACVR1]
  124449283 [NOG] -| 124437008 [BMP2] group (124437008 [BMP2], 124458435 [BMP6], 124453630 [BMP7], 124459452 [GDF6])
  124434702 [ERK]/124446145 [ERK] -| 124447541 [SMAD5]; 124450741 [SMAD3]
  124450741 [SMAD3] -> 124450740 [SMAD4]
  124445172 [LEMD3] -| 124447541 [SMAD5]; 124450741 [SMAD3]
  124453161 [TGFBR1] -> 124450741 [SMAD3] (phosphorylation)
  124450744 [SMAD6] -| 124450741 [SMAD3]; 124447541 [SMAD5]
  124447134 [MADHIP] -+- 124450741 [SMAD3]
  the complex of 124450740 [SMAD4] + 124450741 [SMAD3] -> the complex of 124445265 [TFDP1] + 124436066 [E2F4_5] + 124436323 [RBL1]
  the complex of 124445265 [TFDP1] + 124436066 [E2F4_5] + 124436323 [RBL1] =| 124450523 [MYC] group (124450523 [MYC], 124450582 [MYC], 124458000 [MYC], 124459186 [MYC])
  the complex of 124433590 [SKP1] + 124439837 [CUL1] + 124445670 [RBX1] -| 124450741 [SMAD3]
  124444339 [SKI] --- the complex of 124451046 [HDAC1_2] + 124450814 [SIN3A]
  the complex of 124444339 [SKI] + 124451046 [HDAC1_2] + 124450814 [SIN3A] -| 124450740 [SMAD4]
  124438058 [TGIF2] -| 124450741 [SMAD3]
  124450755 [INHBC] -> 124439870 [ACVR2A]
  124453011 [ACVR1] -> 124450741 [SMAD3] (phosphorylation)
  124446155 [PPP2R1]/124438827 [PPP2C] -> 124434977 [RPS6KB] (dephosphorylation)

## Genes
  124433590: S-phase kinase-associated protein 1 [K03094]
  124439837: cullin 1 [K03347]
  124446155: serine/threonine-protein phosphatase 2A 65 kDa regulatory subunit A alpha isoform-like [K03456]
  124445670: E3 ubiquitin-protein ligase RBX1 [K03868; EC 2.3.2.32]
  124434702: mitogen-activated protein kinase 1-like [K04371; EC 2.7.11.24]
  124446145: mitogen-activated protein kinase 1-like [K04371; EC 2.7.11.24]
  124450523: myc proto-oncogene protein-like [K04377]
  124450582: myc proto-oncogene protein-like [K04377]
  124458000: transcriptional regulator Myc-A-like [K04377]
  124459186: myc proto-oncogene protein-like [K04377]
  124438827: serine/threonine-protein phosphatase 2A catalytic subunit beta isoform [K04382; EC 3.1.3.16]
  124446921: LOW QUALITY PROTEIN: CREB-binding protein-like [K04498; EC 2.3.1.48]
  124450740: mothers against decapentaplegic homolog 4 [K04501]
  124433980: ras-like GTP-binding protein Rho1 [K04513]
  124434353: ras-like GTP-binding protein Rho1 [K04513]
  124434392: ras-like GTP-binding protein Rho1 [K04513]
  124434569: ras-like GTP-binding protein rhoA [K04513]
  124435447: ras-like GTP-binding protein RHO [K04513]
  124435461: GTP-binding protein rhoA-like [K04513]
  124435526: ras-like GTP-binding protein Rho1 [K04513]
  124435528: ras-like GTP-binding protein RHO [K04513]
  124449283: noggin-3-like [K04658]
  124439870: activin receptor type-2A [K04670; EC 2.7.11.30]
  124453161: TGF-beta receptor type-1 [K04674; EC 2.7.11.30]
  124453011: activin receptor type-1 [K04675; EC 2.7.11.30]
  124450744: mothers against decapentaplegic homolog 6 [K04677]
  124447134: zinc finger FYVE domain-containing protein 16-like isoform X1 [K04679]
  124436323: retinoblastoma-like protein 1 [K04681]
  124436066: LOW QUALITY PROTEIN: transcription factor E2F4-like [K04682]
  124445265: transcription factor Dp-1-like [K04683]
  124434977: ribosomal protein S6 kinase beta [K04688; EC 2.7.11.1]
  124451046: probable histone deacetylase 1-B [K06067; EC 3.5.1.98]
  124450814: paired amphipathic helix protein Sin3b-like isoform X1 [K11644]
  124452398: bone morphogenetic protein receptor type-1B-like isoform X1 [K13578; EC 2.7.11.30]
  124458435: bone morphogenetic protein 6-like [K16620]
  124453630: bone morphogenetic protein 7 [K16621]
  124447541: mothers against decapentaplegic homolog 5 [K16790]
  124445172: inner nuclear membrane protein Man1-like [K19410]
  124438058: homeobox protein TGIF2 [K19553]
  124459452: growth differentiation factor 6 [K20012]
  124437008: bone morphogenetic protein 2 [K21283]
  124450755: inhibin beta C chain [K22688]
  124453792: repulsive guidance molecule A [K23096]
  124450741: mothers against decapentaplegic homolog 3 [K23605]
  124444339: Ski oncogene [K26503]
